A KEGG organism pathway
Organism: Halobacillus salinarum (Prokaryotes > Bacteria > Bacilli > Halobacillus)
Projected from a reference pathway through KEGG orthologs, so not all of it need apply to this organism.
Only part of this genome's gene assignments is listed here.

## Reactions
* 3-Oxo-OPC8-CoA => OPC6-CoA. OPC6-CoA + Acetyl-CoA <=> CoA + 3-Oxo-OPC8-CoA (R07891, EC 2.3.1.16). Catalysed by acetyl-CoA acyltransferase: MUN89_03810, MUN89_08910.
* 3-Oxo-OPC6-CoA => OPC4-CoA. OPC4-CoA + Acetyl-CoA <=> CoA + 3-Oxo-OPC6-CoA (R07895, EC 2.3.1.16). Catalysed by acetyl-CoA acyltransferase: MUN89_03810, MUN89_08910.
* 3-Oxo-OPC4-CoA => (+)-7-Isojasmonic acid CoA. (+)-7-Isojasmonic acid CoA + Acetyl-CoA <=> CoA + 3-Oxo-OPC4-CoA (R07899, EC 2.3.1.16). Catalysed by acetyl-CoA acyltransferase: MUN89_03810, MUN89_08910.

The pathway described above: alpha-Linolenic acid metabolism - Halobacillus salinarum
KEGG pathway hsan00592
Class: Metabolism > Lipid metabolism
